A KEGG organism pathway
Organism: Telmatocola sphagniphila (Prokaryotes > Bacteria > Planctomycetota > Telmatocola)
The steps and any description are KEGG's general ones. This genome's genes are matched to them by orthology.

Reaction sequence 1:
1. L-Aspartate => Iminoaspartate. L-Aspartate + Oxygen <=> Iminoaspartate + Hydrogen peroxide (R00481, EC 1.4.3.16). Catalysed by L-aspartate oxidase: nadB (KIH39_12180).
2. Iminoaspartate => Quinolinate. Quinolinate + 2 H2O + Orthophosphate <=> Iminoaspartate + Glycerone phosphate (R04292, EC 2.5.1.72). Catalysed by quinolinate synthase: nadA (KIH39_16735).
3. Quinolinate => Nicotinate D-ribonucleotide. Nicotinate D-ribonucleotide + Diphosphate + CO2 <=> Quinolinate + 5-Phospho-alpha-D-ribose 1-diphosphate (R03348, EC 2.4.2.19). Catalysed by nicotinate-nucleotide pyrophosphorylase (carboxylating): nadC (KIH39_25805).
4. Nicotinate D-ribonucleotide <=> Deamino-NAD+. ATP + Nicotinate D-ribonucleotide <=> Diphosphate + Deamino-NAD+ (R03005, EC 2.7.7.18). Catalysed by nicotinate-nucleotide adenylyltransferase: nadD (KIH39_10495).
5. Deamino-NAD+ => NAD+. ATP + Deamino-NAD+ + L-Glutamine + H2O <=> AMP + Diphosphate + NAD+ + L-Glutamate (R00257, EC 6.3.5.1). Catalysed by NAD+ synthase (glutamine-hydrolysing): KIH39_04980.

Further reactions:
- Succinate semialdehyde => Succinate. Succinate semialdehyde + NAD+ + H2O <=> Succinate + NADH + H+ (R00713, EC 1.2.1.16). Catalysed by succinate-semialdehyde dehydrogenase / glutarate-semialdehyde dehydrogenase: KIH39_16240.
- Succinate semialdehyde => Succinate. Succinate semialdehyde + NADP+ + H2O <=> Succinate + NADPH + H+ (R00714, EC 1.2.1.16, 1.2.1.79). Catalysed by succinate-semialdehyde dehydrogenase / glutarate-semialdehyde dehydrogenase: KIH39_16240.
- Nicotinate D-ribonucleotide => Nicotinate D-ribonucleoside. Nicotinate D-ribonucleotide + H2O <=> Nicotinate D-ribonucleoside + Orthophosphate (R03346, EC 3.1.3.5). Catalysed by 5'-nucleotidase: KIH39_18090; 5'/3'-nucleotidase: surE (KIH39_19325), surE (KIH39_24835).
- Nicotinate D-ribonucleoside <=> Nicotinate. Nicotinate D-ribonucleoside + Orthophosphate <=> Nicotinate + alpha-D-Ribose 1-phosphate + H+ (R02295, EC 2.4.2.1). Catalysed by purine-nucleoside phosphorylase: KIH39_00305, KIH39_04425.
- Nicotinamide D-ribonucleotide <=> NAD+. ATP + Nicotinamide D-ribonucleotide <=> Diphosphate + NAD+ (R00137, EC 2.7.7.18). Catalysed by nicotinate-nucleotide adenylyltransferase: nadD.
- NAD+ => NADP+. ATP + NAD+ <=> ADP + NADP+ (R00104, EC 2.7.1.23). Catalysed by NAD+ kinase: KIH39_10950.
- NAD+ => Nicotinamide. NAD+ + Histone N6-acetyl-L-lysine + H2O <=> Nicotinamide + Histone-L-lysine + O-Acetyl-ADP-ribose + H+ (R10633, EC 2.3.1.286). Catalysed by NAD-dependent protein deacetylase/lipoamidase: KIH39_26050.
- NAD+ => Nicotinamide. NAD+ + Protein N6-acetyl-L-lysine + H2O <=> Nicotinamide + Protein lysine + O-Acetyl-ADP-ribose + H+ (R10634, EC 2.3.1.286). Catalysed by NAD-dependent protein deacetylase/lipoamidase: KIH39_26050.
- Nicotinamide D-ribonucleotide => Nicotinamide-beta-riboside. Nicotinamide D-ribonucleotide + H2O <=> Nicotinamide-beta-riboside + Orthophosphate (R02323, EC 3.1.3.5). Catalysed by 5'-nucleotidase: KIH39_18090; 5'/3'-nucleotidase: surE.
- Nicotinamide-beta-riboside <=> Nicotinamide. Nicotinamide-beta-riboside + Orthophosphate <=> Nicotinamide + alpha-D-Ribose 1-phosphate (R02294, EC 2.4.2.1). Catalysed by purine-nucleoside phosphorylase: KIH39_00305, KIH39_04425.

This pathway is Nicotinate and nicotinamide metabolism - Telmatocola sphagniphila.
KEGG pathway tsph00760
Class: Metabolism > Metabolism of cofactors and vitamins

Modules complete in this genome:
- NAD biosynthesis, aspartate => quinolinate => NAD (M00115)
